Histidine metabolism - Qipengyuania psychrotolerans
KEGG pathway qps00340
Organism: Qipengyuania psychrotolerans (Prokaryotes > Bacteria > Alphaproteobacteria > Qipengyuania)
Genes are placed on KEGG's reference pathway by orthology. The organism may not use every step.
Class: Metabolism > Amino acid metabolism

Histidine biosynthesis, PRPP => histidine (module M00026, complete in this genome):
1. 5-Phospho-alpha-D-ribose 1-diphosphate <=> 1-(5-Phospho-D-ribosyl)-ATP. 1-(5-Phospho-D-ribosyl)-ATP + Diphosphate <=> ATP + 5-Phospho-alpha-D-ribose 1-diphosphate (R01071, EC 2.4.2.17). Catalysed by ATP phosphoribosyltransferase: hisG (K3166_03545); ATP phosphoribosyltransferase regulatory subunit: K3166_03000.
2. 1-(5-Phospho-D-ribosyl)-ATP => Phosphoribosyl-AMP. 1-(5-Phospho-D-ribosyl)-ATP + H2O <=> Phosphoribosyl-AMP + Diphosphate (R04035, EC 3.6.1.31). Catalysed by phosphoribosyl-ATP pyrophosphohydrolase: K3166_01320.
3. Phosphoribosyl-AMP => 5-(5-Phospho-D-ribosylaminoformimino)-1-(5-phosphoribosyl)-imidazole-4-carboxamide. Phosphoribosyl-AMP + H2O <=> 5-(5-Phospho-D-ribosylaminoformimino)-1-(5-phosphoribosyl)-imidazole-4-carboxamide (R04037, EC 3.5.4.19). Catalysed by phosphoribosyl-AMP cyclohydrolase: hisI (K3166_06520).
4. 5-(5-Phospho-D-ribosylaminoformimino)-1-(5-phosphoribosyl)-imidazole-4-carboxamide <=> N-(5'-Phospho-D-1'-ribulosylformimino)-5-amino-1-(5''-phospho-D-ribosyl)-4-imidazolecarboxamide (R04640, EC 5.3.1.16). Catalysed by phosphoribosylformimino-5-aminoimidazole carboxamide ribotide isomerase: hisA (K3166_01310).
5. N-(5'-Phospho-D-1'-ribulosylformimino)-5-amino-1-(5''-phospho-D-ribosyl)-4-imidazolecarboxamide => D-erythro-1-(Imidazol-4-yl)glycerol 3-phosphate. N-(5'-Phospho-D-1'-ribulosylformimino)-5-amino-1-(5''-phospho-D-ribosyl)-4-imidazolecarboxamide + L-Glutamine <=> D-erythro-1-(Imidazol-4-yl)glycerol 3-phosphate + 1-(5'-Phosphoribosyl)-5-amino-4-imidazolecarboxamide + L-Glutamate (R04558, EC 4.3.2.10). Catalysed by imidazole glycerol-phosphate synthase subunit HisF: hisF (K3166_01315); imidazole glycerol-phosphate synthase subunit HisH: hisH (K3166_01305).
6. D-erythro-1-(Imidazol-4-yl)glycerol 3-phosphate => 3-(Imidazol-4-yl)-2-oxopropyl phosphate. D-erythro-1-(Imidazol-4-yl)glycerol 3-phosphate <=> 3-(Imidazol-4-yl)-2-oxopropyl phosphate + H2O (R03457, EC 4.2.1.19). Catalysed by imidazoleglycerol-phosphate dehydratase: hisB (K3166_01300).
7. 3-(Imidazol-4-yl)-2-oxopropyl phosphate <=> L-Histidinol phosphate. L-Histidinol phosphate + 2-Oxoglutarate <=> 3-(Imidazol-4-yl)-2-oxopropyl phosphate + L-Glutamate (R03243, EC 2.6.1.9). Catalysed by histidinol-phosphate aminotransferase: K3166_12000.
8. L-Histidinol phosphate => L-Histidinol. L-Histidinol phosphate + H2O <=> L-Histidinol + Orthophosphate (R03013, EC 3.1.3.15). Catalysed by histidinol-phosphatase: hisN (K3166_00075).
9. L-Histidinol => L-Histidinal. L-Histidinol + NAD+ <=> L-Histidinal + NADH + H+ (R03012, EC 1.1.1.23). Catalysed by histidinol dehydrogenase: hisD (K3166_03540).
10. L-Histidinal => L-Histidine. L-Histidinal + H2O + NAD+ <=> L-Histidine + NADH + H+ (R01163, EC 1.1.1.23). Catalysed by histidinol dehydrogenase: hisD.

Further reactions:
L-Glutamate + L-Cysteine => gamma-L-Glutamyl-L-cysteine. ATP + L-Glutamate + L-Cysteine <=> ADP + Orthophosphate + gamma-L-Glutamyl-L-cysteine (R00894, EC 6.3.2.2). Catalysed by glutamate---cysteine ligase: K3166_03850.
L-Histidine => Hercynine. L-Histidine + 3 S-Adenosyl-L-methionine + H+ <=> Hercynine + 3 S-Adenosyl-L-homocysteine (R01169, EC 2.1.1.44). Catalysed by L-histidine Nalpha-methyltransferase: egtD (K3166_04105).
Imidazole-4-acetaldehyde => Imidazole-4-acetate. Imidazole-4-acetaldehyde + NAD+ + H2O <=> Imidazole-4-acetate + NADH + H+ (R04065, EC 1.2.1.3). Catalysed by aldehyde dehydrogenase (NAD+): K3166_10905.

Modules complete in this genome:
Histidine biosynthesis, PRPP => histidine (M00026)
